L-lysine biosynthesis via DAP pathway in Solimonas aquatica

Class: Amino-acid biosynthesis. Proteins placed by automatic annotation (unreviewed entries).

Sub-pathway: (S)-tetrahydrodipicolinate from L-aspartate
Step 1 of 4: aspartate kinase (EC 2.7.2.4). Genes: SAMN04488038_12044 (A0A1H9MB01)
  L-aspartate + ATP = 4-phospho-L-aspartate + ADP [RHEA:23776]
Step 2 of 4: aspartate-semialdehyde dehydrogenase (EC 1.2.1.11). Genes: asd (SAMN04488038_101217, A0A1H8ZZD6)
  L-aspartate 4-semialdehyde + phosphate + NADP(+) = 4-phospho-L-aspartate + NADPH + H(+) [RHEA:24284]
Step 3 of 4: 4-hydroxy-tetrahydrodipicolinate synthase (EC 4.3.3.7). Genes: dapA (SAMN04488038_10859, A0A1H9H7U2)
  L-aspartate 4-semialdehyde + pyruvate = (2S,4S)-4-hydroxy-2,3,4,5-tetrahydrodipicolinate + H2O + H(+) [RHEA:34171]
Step 4 of 4: 4-hydroxy-tetrahydrodipicolinate reductase (EC 1.17.1.8). Genes: dapB (SAMN04488038_109172, A0A1H9I4M8)
  (S)-2,3,4,5-tetrahydrodipicolinate + NAD(+) + H2O = (2S,4S)-4-hydroxy-2,3,4,5-tetrahydrodipicolinate + NADH + H(+) [RHEA:35323]
  (S)-2,3,4,5-tetrahydrodipicolinate + NADP(+) + H2O = (2S,4S)-4-hydroxy-2,3,4,5-tetrahydrodipicolinate + NADPH + H(+) [RHEA:35331]

Sub-pathway: LL-2,6-diaminopimelate from (S)-tetrahydrodipicolinate (succinylase route)
Step 1 of 3: 2,3,4,5-tetrahydropyridine-2,6-dicarboxylate N-succinyltransferase (EC 2.3.1.117). Genes: dapD (SAMN04488038_101442, A0A1H9AN24)
  (S)-2,3,4,5-tetrahydrodipicolinate + succinyl-CoA + H2O = (S)-2-succinylamino-6-oxoheptanedioate + CoA [RHEA:17325]
Step 3 of 3: succinyl-diaminopimelate desuccinylase (EC 3.5.1.18). Genes: dapE (SAMN04488038_101445, A0A1H9ANC2)
  N-succinyl-(2S,6S)-2,6-diaminopimelate + H2O = (2S,6S)-2,6-diaminopimelate + succinate [RHEA:22608]

Sub-pathway: DL-2,6-diaminopimelate from LL-2,6-diaminopimelate
Step 1 of 1: diaminopimelate epimerase (EC 5.1.1.7). Genes: dapF (SAMN04488038_10543, A0A1H9EHK4)
  (2S,6S)-2,6-diaminopimelate = meso-2,6-diaminopimelate [RHEA:15393]

Sub-pathway: L-lysine from DL-2,6-diaminopimelate
Step 1 of 1: diaminopimelate decarboxylase (EC 4.1.1.20). Genes: lysA (SAMN04488038_10573, A0A1H9EL17)
  meso-2,6-diaminopimelate + H(+) = L-lysine + CO2 [RHEA:15101]
